Glycosylphosphatidylinositol-anchor biosynthesis in Kwoniella mangroviensis CBS 10435

Class: Glycolipid biosynthesis. Proteins placed by automatic annotation (unreviewed entries).

Member: 1-acylglycerol-3-phosphate O-acyltransferase (EC 2.3.1.51). Genes: L486_02001 (A0A1B9J3G7)
  a 1-acyl-sn-glycero-3-phosphate + an acyl-CoA = a 1,2-diacyl-sn-glycero-3-phosphate + CoA [RHEA:19709]
Other members. Genes: L486_07997 (A0A1B9IFN3), L486_07003 (A0A1B9IIM5), L486_06503 (A0A1B9IJN7), L486_06117 (A0A1B9IKK7), L486_06053 (A0A1B9IKN6), L486_06344 (A0A1B9IM01), L486_05572 (A0A1B9IM89), L486_04102 (A0A1B9IR97), L486_04362 (A0A1B9IS27), L486_00410 (A0A1B9IZ12), L486_00849 (A0A1B9J0B6), L486_01197 (A0A1B9J178)
